L-tryptophan biosynthesis in Haloprofundus marisrubri

Class: Amino-acid biosynthesis. Proteins placed by automatic annotation (unreviewed entries).

Sub-pathway: L-tryptophan from chorismate
Step 1 of 5: anthranilate synthase (EC 4.1.3.27). Genes: trpE (AUR64_16035, A0A0W1R7W9), AUR64_08915 (A0A0W1RAR2)
  chorismate + L-glutamine = anthranilate + pyruvate + L-glutamate + H(+) [RHEA:21732]
Step 2 of 5: anthranilate phosphoribosyltransferase (EC 2.4.2.18). Genes: trpD (AUR64_16045, A0A0W1R7A2)
  N-(5-phospho-beta-D-ribosyl)anthranilate + diphosphate = 5-phospho-alpha-D-ribose 1-diphosphate + anthranilate [RHEA:11768]
Step 3 of 5: phosphoribosylanthranilate isomerase (EC 5.3.1.24). Genes: trpF (AUR64_16040, A0A0W1R796)
  N-(5-phospho-beta-D-ribosyl)anthranilate = 1-(2-carboxyphenylamino)-1-deoxy-D-ribulose 5-phosphate [RHEA:21540]
Step 4 of 5: indole-3-glycerol-phosphate synthase (EC 4.1.1.48). Genes: trpC (AUR64_08535, A0A0W1R8N4)
  1-(2-carboxyphenylamino)-1-deoxy-D-ribulose 5-phosphate + H(+) = (1S,2R)-1-C-(indol-3-yl)glycerol 3-phosphate + CO2 + H2O [RHEA:23476]
Step 5 of 5: tryptophan synthase (EC 4.2.1.20). Genes: trpA (AUR64_08525, A0A0W1R8J3), trpB (AUR64_08530, A0A0W1R8Q8)
  (1S,2R)-1-C-(indol-3-yl)glycerol 3-phosphate + L-serine = D-glyceraldehyde 3-phosphate + L-tryptophan + H2O [RHEA:10532]

Not placed at a step:
Member: isochorismate synthase (EC 5.4.4.2). Genes: AUR64_11715 (A0A0W1RC96)
  chorismate = isochorismate [RHEA:18985]
